EMBL GEMs Magnetospirillum magneticum AMB 1: Cell Envelope Biosynthesis
Organism: Magnetospirillum magneticum AMB 1
120 reactions and 52 genes.
The model file names no subsystems; reactions are grouped by the subsystem or pathway that their identifiers have in BiGG, VMH, KEGG or MetaCyc, so a group may be only a fragment of its pathway.

1. 3-oxoacyl-[acyl-carrier-protein] reductase (n-C4:0) (3OAR40), EC 1.1.1.100
   Acetoacetyl-ACP + H+ + NADPH <=> (3R)-3-Hydroxyacyl-[acyl-carrier protein] + NADP+  (cytosol)
   Genes: WP_011384506.1 or WP_043743408.1

2. 3-hydroxyacyl-[acyl-carrier-protein] dehydratase (n-C4:0) (3HAD40), EC 4.2.1.58
   (3R)-3-Hydroxyacyl-[acyl-carrier protein] => But-2-enoyl-[acyl-carrier protein] + H2O  (cytosol)
   Genes: WP_043744429.1

3. Enoyl-[acyl-carrier-protein] reductase (NADH) (n-C4:0) (EAR40x), EC 2.3.1.-
   But-2-enoyl-[acyl-carrier protein] + H+ + NADH => Butyryl-ACP (n-C4:0ACP) + NAD+  (cytosol)
   Genes: WP_043743845.1 or WP_050750667.1

4. 3-oxoacyl-[acyl-carrier-protein] synthase (n-C6:0) (3OAS60), EC 2.3.1.86
   Butyryl-ACP (n-C4:0ACP) + H+ + Malonyl-[acyl-carrier protein] => 3-Oxohexanoyl-[acyl-carrier protein] + Acyl carrier protein + CO2  (cytosol)
   Genes: WP_011384750.1 or WP_043744173.1

5. 3-oxoacyl-[acyl-carrier-protein] reductase (n-C6:0) (3OAR60), EC 2.3.1.86
   3-Oxohexanoyl-[acyl-carrier protein] + H+ + NADPH <=> (R)-3-Hydroxyhexanoyl-[acyl-carrier protein] + NADP+  (cytosol)
   Genes: WP_011384506.1 or WP_043743408.1

6. 3-hydroxyacyl-[acyl-carrier-protein] dehydratase (n-C6:0) (3HAD60), EC 4.2.1.59
   (R)-3-Hydroxyhexanoyl-[acyl-carrier protein] => H2O + Trans-Hex-2-enoyl-[acyl-carrier protein]  (cytosol)
   Genes: WP_043744429.1

7. Enoyl-[acyl-carrier-protein] reductase (NADH) (n-C6:0) (EAR60x), EC 2.3.1.-
   H+ + NADH + Trans-Hex-2-enoyl-[acyl-carrier protein] => Hexanoyl-ACP (n-C6:0ACP) + NAD+  (cytosol)
   Genes: WP_043743845.1 or WP_050750667.1

8. 3-oxoacyl-[acyl-carrier-protein] synthase (n-C8:0) (3OAS80), EC 2.3.1.86
   H+ + Hexanoyl-ACP (n-C6:0ACP) + Malonyl-[acyl-carrier protein] => 3-Oxooctanoyl-[acyl-carrier protein] + Acyl carrier protein + CO2  (cytosol)
   Genes: WP_011384750.1 or WP_043744173.1

9. 3-oxoacyl-[acyl-carrier-protein] reductase (n-C8:0) (3OAR80), EC 2.3.1.86
   3-Oxooctanoyl-[acyl-carrier protein] + H+ + NADPH <=> (R)-3-Hydroxyoctanoyl-[acyl-carrier protein] + NADP+  (cytosol)
   Genes: WP_011384506.1 or WP_043743408.1

10. 3-hydroxyacyl-[acyl-carrier-protein] dehydratase (n-C8:0) (3HAD80), EC 4.2.1.59
   (R)-3-Hydroxyoctanoyl-[acyl-carrier protein] => H2O + Trans-Oct-2-enoyl-[acyl-carrier protein]  (cytosol)
   Genes: WP_043744429.1

11. Enoyl-[acyl-carrier-protein] reductase (NADH) (n-C8:0) (EAR80x), EC 2.3.1.-
   H+ + NADH + Trans-Oct-2-enoyl-[acyl-carrier protein] => NAD+ + Octanoyl-ACP (n-C8:0ACP)  (cytosol)
   Genes: WP_043743845.1 or WP_050750667.1

12. 3-oxoacyl-[acyl-carrier-protein] synthase (n-C10:0) (3OAS100), EC 2.3.1.86
   H+ + Malonyl-[acyl-carrier protein] + Octanoyl-ACP (n-C8:0ACP) => 3-Oxodecanoyl-[acyl-carrier protein] + Acyl carrier protein + CO2  (cytosol)
   Genes: WP_011384750.1 or WP_043744173.1

13. 3-oxoacyl-[acyl-carrier-protein] reductase (n-C10:0) (3OAR100), EC 2.3.1.86
   3-Oxodecanoyl-[acyl-carrier protein] + H+ + NADPH <=> (R)-3-Hydroxydecanoyl-[acyl-carrier protein] + NADP+  (cytosol)
   Genes: WP_011384506.1 or WP_043743408.1

14. 3-hydroxyacyl-[acyl-carrier-protein] dehydratase (n-C10:0) (3HAD100), EC 4.2.1.59
   (R)-3-Hydroxydecanoyl-[acyl-carrier protein] => H2O + Trans-Dec-2-enoyl-[acyl-carrier protein]  (cytosol)
   Genes: WP_043744429.1

15. Enoyl-[acyl-carrier-protein] reductase (NADH) (n-C10:0) (EAR100x), EC 2.3.1.-
   H+ + NADH + Trans-Dec-2-enoyl-[acyl-carrier protein] => Decanoyl-ACP (n-C10:0ACP) + NAD+  (cytosol)
   Genes: WP_043743845.1 or WP_050750667.1

16. 3-oxoacyl-[acyl-carrier-protein] synthase (n-C12:0) (3OAS120), EC 2.3.1.86
   Decanoyl-ACP (n-C10:0ACP) + H+ + Malonyl-[acyl-carrier protein] => 3-Oxododecanoyl-[acyl-carrier protein] + Acyl carrier protein + CO2  (cytosol)
   Genes: WP_011384750.1 or WP_043744173.1

17. 3-oxoacyl-[acyl-carrier-protein] reductase (n-C12:0) (3OAR120), EC 2.3.1.86
   3-Oxododecanoyl-[acyl-carrier protein] + H+ + NADPH <=> (R)-3-Hydroxydodecanoyl-[acyl-carrier protein] + NADP+  (cytosol)
   Genes: WP_011384506.1 or WP_043743408.1

18. 3-hydroxyacyl-[acyl-carrier-protein] dehydratase (n-C12:0) (3HAD120), EC 4.2.1.59
   (R)-3-Hydroxydodecanoyl-[acyl-carrier protein] => H2O + Trans-Dodec-2-enoyl-[acyl-carrier protein]  (cytosol)
   Genes: WP_043744429.1

19. Enoyl-[acyl-carrier-protein] reductase (NADH) (n-C12:0) (EAR120x), EC 2.3.1.-
   H+ + NADH + Trans-Dodec-2-enoyl-[acyl-carrier protein] => Dodecanoyl-ACP (n-C12:0ACP) + NAD+  (cytosol)
   Genes: WP_043743845.1 or WP_050750667.1

20. 3-oxoacyl-[acyl-carrier-protein] synthase (n-C14:0) (3OAS140), EC 2.3.1.86
   Dodecanoyl-ACP (n-C12:0ACP) + H+ + Malonyl-[acyl-carrier protein] => 3-Oxotetradecanoyl-[acyl-carrier protein] + Acyl carrier protein + CO2  (cytosol)
   Genes: WP_011384750.1 or WP_043744173.1

21. 3-oxoacyl-[acyl-carrier-protein] reductase (n-C14:0) (3OAR140), EC 2.3.1.86
   3-Oxotetradecanoyl-[acyl-carrier protein] + H+ + NADPH <=> (R)-3-Hydroxytetradecanoyl-[acyl-carrier protein] + NADP+  (cytosol)
   Genes: WP_011384506.1 or WP_043743408.1

22. 3-hydroxyacyl-[acyl-carrier-protein] dehydratase (n-C14:0) (3HAD140), EC 4.2.1.59
   (R)-3-Hydroxytetradecanoyl-[acyl-carrier protein] => H2O + Trans-Tetradec-2-enoyl-[acyl-carrier protein]  (cytosol)
   Genes: WP_043744429.1

23. Enoyl-[acyl-carrier-protein] reductase (NADH) (n-C14:0) (EAR140x), EC 2.3.1.-
   H+ + NADH + Trans-Tetradec-2-enoyl-[acyl-carrier protein] => Myristoyl-ACP (n-C14:0ACP) + NAD+  (cytosol)
   Genes: WP_043743845.1 or WP_050750667.1

24. 3-oxoacyl-[acyl-carrier-protein] synthase (n-C16:0) (3OAS160), EC 2.3.1.86
   H+ + Malonyl-[acyl-carrier protein] + Myristoyl-ACP (n-C14:0ACP) => 3-Oxohexadecanoyl-[acyl-carrier protein] + Acyl carrier protein + CO2  (cytosol)
   Genes: WP_011384750.1 or WP_043744173.1

25. 3-oxoacyl-[acyl-carrier-protein] reductase (n-C16:0) (3OAR160), EC 2.3.1.86
   3-Oxohexadecanoyl-[acyl-carrier protein] + H+ + NADPH <=> R-3-hydroxypalmitoyl-[acyl-carrier protein] + NADP+  (cytosol)
   Genes: WP_011384506.1 or WP_043743408.1

26. 3-hydroxyacyl-[acyl-carrier-protein] dehydratase (n-C16:0) (3HAD160), EC 4.2.1.59
   R-3-hydroxypalmitoyl-[acyl-carrier protein] => H2O + Trans-Hexadec-2-enoyl-[acyl-carrier protein]  (cytosol)
   Genes: WP_043744429.1

27. Enoyl-[acyl-carrier-protein] reductase (NADH) (n-C16:0) (EAR160x), EC 1.3.1.9
   H+ + NADH + Trans-Hexadec-2-enoyl-[acyl-carrier protein] => NAD+ + Palmitoyl-ACP (n-C16:0ACP)  (cytosol)
   Genes: WP_043743845.1 or WP_050750667.1

28. 3-oxoacyl-[acyl-carrier-protein] synthase (n-C18:0) (3OAS180), EC 2.3.1.41
   H+ + Malonyl-[acyl-carrier protein] + Palmitoyl-ACP (n-C16:0ACP) => 3-Oxooctadecanoyl-[acyl-carrier protein] + Acyl carrier protein + CO2  (cytosol)
   Genes: WP_011384750.1 or WP_043744173.1

29. 3-oxoacyl-[acyl-carrier-protein] reductase (n-C18:0) (3OAR180), EC 1.1.1.100
   3-Oxooctadecanoyl-[acyl-carrier protein] + H+ + NADPH <=> (R)-3-Hydroxyoctadecanoyl-[acyl-carrier protein] + NADP+  (cytosol)
   Genes: WP_011384506.1 or WP_043743408.1

30. 3-hydroxyacyl-[acyl-carrier-protein] dehydratase (n-C18:0) (3HAD180), EC 4.2.1.61
   (R)-3-Hydroxyoctadecanoyl-[acyl-carrier protein] => H2O + Trans-octadec-2-enoyl-[acyl-carrier protein]  (cytosol)
   Genes: WP_043744429.1

31. Enoyl-[acyl-carrier-protein] reductase (NADH) (n-C18:0) (EAR180x), EC 1.3.1.9
   H+ + NADH + Trans-octadec-2-enoyl-[acyl-carrier protein] => NAD+ + Octadecanoyl-ACP (n-C18:0ACP)  (cytosol)
   Genes: WP_043743845.1 or WP_050750667.1

32. Enoyl-[acyl-carrier-protein] reductase (NADPH) (n-C18:0) (EAR180y), EC 1.3.1.10
   H+ + NADPH + Trans-octadec-2-enoyl-[acyl-carrier protein] => NADP+ + Octadecanoyl-ACP (n-C18:0ACP)  (cytosol)
   Genes: WP_011386575.1 or WP_043743845.1

33. Acyl-[acyl-carrier-protein] synthetase (n-C14:0) (AACPS1), EC 6.2.1.20
   Acyl carrier protein + ATP + Tetradecanoate (n-C14:0) => AMP + Myristoyl-ACP (n-C14:0ACP) + Diphosphate  (cytosol)
   Genes: WP_011385349.1 or (WP_008615764.1 and WP_011385349.1)

34. Acyl-[acyl-carrier-protein] synthetase  (n-C14:1) (AACPS2), EC 6.2.1.20
   Acyl carrier protein + ATP + Tetradecenoate (n-C14:1) => AMP + Diphosphate + Cis-tetradec-7-enoyl-[acyl-carrier protein] (n-C14:1)  (cytosol)
   Genes: WP_011385349.1 or (WP_008615764.1 and WP_011385349.1)

35. 3-oxoacyl-[acyl-carrier-protein] synthase (n-C16:1) (3OAS161), EC 2.3.1.41
   H+ + Malonyl-[acyl-carrier protein] + Cis-tetradec-7-enoyl-[acyl-carrier protein] (n-C14:1) => 3-oxo-cis-palm-9-eoyl-[acyl-carrier protein] + Acyl carrier protein + CO2  (cytosol)
   Genes: WP_011384750.1 or WP_043744173.1

36. 3-oxoacyl-[acyl-carrier-protein] reductase (n-C16:1) (3OAR161), EC 1.1.1.100
   3-oxo-cis-palm-9-eoyl-[acyl-carrier protein] + H+ + NADPH => (R)-3-hydroxy-cis-palm-9-eoyl-[acyl-carrier protein] + NADP+  (cytosol)
   Genes: WP_011384506.1 or WP_043743408.1

37. 3-hydroxyacyl-[acyl-carrier-protein] dehydratase (n-C16:1) (3HAD161), EC 4.2.1.61
   (R)-3-hydroxy-cis-palm-9-eoyl-[acyl-carrier protein] => H2O + Trans-3-cis-9-palmitoleoyl-[acyl-carrier protein]  (cytosol)
   Genes: WP_043744429.1

38. Enoyl-[acyl-carrier-protein] reductase (NADH) (n-C16:1) (EAR161x), EC 1.3.1.9
   H+ + NADH + Trans-3-cis-9-palmitoleoyl-[acyl-carrier protein] => Cis-hexadec-9-enoyl-[acyl-carrier protein] (n-C16:1) + NAD+  (cytosol)
   Genes: WP_043743845.1 or WP_050750667.1

39. 3-oxoacyl-[acyl-carrier-protein] synthase (n-C18:1) (3OAS181), EC 2.3.1.179
   H+ + Cis-hexadec-9-enoyl-[acyl-carrier protein] (n-C16:1) + Malonyl-[acyl-carrier protein] => 3-oxo-cis-vacc-11-enoyl-[acyl-carrier protein] + Acyl carrier protein + CO2  (cytosol)
   Genes: WP_011384750.1 or WP_043744173.1

40. 3-oxoacyl-[acyl-carrier-protein] reductase (n-C18:1) (3OAR181), EC 1.1.1.100
   3-oxo-cis-vacc-11-enoyl-[acyl-carrier protein] + H+ + NADPH => (R)-3-hydroxy-cis-vacc-11-enoyl-[acyl-carrier protein] + NADP+  (cytosol)
   Genes: WP_011384506.1 or WP_043743408.1

41. 3-hydroxyacyl-[acyl-carrier-protein] dehydratase (n-C18:1) (3HAD181), EC 4.2.1.61
   (R)-3-hydroxy-cis-vacc-11-enoyl-[acyl-carrier protein] => H2O + Trans-3-cis-11-vacceoyl-[acyl-carrier protein]  (cytosol)
   Genes: WP_043744429.1

42. Enoyl-[acyl-carrier-protein] reductase (NADH) (n-C18:1) (EAR181x), EC 1.3.1.9
   H+ + NADH + Trans-3-cis-11-vacceoyl-[acyl-carrier protein] => NAD+ + Cis-octadec-11-enoyl-[acyl-carrier protein] (n-C18:1)  (cytosol)
   Genes: WP_043743845.1 or WP_050750667.1

43. Enoyl-[acyl-carrier-protein] reductase (NADPH) (n-C18:1) (EAR181y), EC 1.3.1.10
   H+ + NADPH + Trans-3-cis-11-vacceoyl-[acyl-carrier protein] => NADP+ + Cis-octadec-11-enoyl-[acyl-carrier protein] (n-C18:1)  (cytosol)
   Genes: WP_011386575.1 or WP_043743845.1

44. Acyl-[acyl-carrier-protein] synthetase  (n-C16:0) (AACPS3), EC 6.2.1.20
   Acyl carrier protein + ATP + Hexadecanoate (n-C16:0) => AMP + Palmitoyl-ACP (n-C16:0ACP) + Diphosphate  (cytosol)
   Genes: WP_011385349.1 or (WP_008615764.1 and WP_011385349.1)

45. Acyl-[acyl-carrier-protein] synthetase  (n-C16:1) (AACPS4)
   Acyl carrier protein + ATP + Hexadecenoate (n-C16:1) => AMP + Cis-hexadec-9-enoyl-[acyl-carrier protein] (n-C16:1) + Diphosphate  (cytosol)
   Genes: WP_011385349.1 or (WP_008615764.1 and WP_011385349.1)

46. Acyl-[acyl-carrier-protein] synthetase  (n-C18:1) (AACPS5)
   Acyl carrier protein + ATP + Octadecenoate (n-C18:1) => AMP + Cis-octadec-11-enoyl-[acyl-carrier protein] (n-C18:1) + Diphosphate  (cytosol)
   Genes: WP_011385349.1 or (WP_008615764.1 and WP_011385349.1)

47. Acyl-[acyl-carrier-protein] synthetase  (n-C18:0) (AACPS6), EC 6.2.1.20
   Acyl carrier protein + ATP + Octadecanoate (n-C18:0) => AMP + Octadecanoyl-ACP (n-C18:0ACP) + Diphosphate  (cytosol)
   Genes: WP_008615764.1 and WP_011385349.1

48. Acyl-[acyl-carrier-protein] synthetase  (n-C12:0) (AACPS7), EC 6.2.1.
   Acyl carrier protein + ATP + Dodecanoate (n-C12:0) => AMP + Dodecanoyl-ACP (n-C12:0ACP) + Diphosphate  (cytosol)
   Genes: WP_008615764.1 and WP_011385349.1

49. Acyl-[acyl-carrier-protein] synthetase  (n-C10:0) (AACPS8), EC 6.2.1.20
   Acyl carrier protein + ATP + Decanoate (n-C10:0) => AMP + Decanoyl-ACP (n-C10:0ACP) + Diphosphate  (cytosol)
   Genes: WP_008615764.1 and WP_011385349.1

50. Acyl-[acyl-carrier-protein] synthetase  (n-C8:0) (AACPS9), EC 6.2.1.
   Acyl carrier protein + ATP + Octanoate (n-C8:0) => AMP + Octanoyl-ACP (n-C8:0ACP) + Diphosphate  (cytosol)
   Genes: WP_008615764.1 and WP_011385349.1

51. Enoyl-[acyl-carrier-protein] reductase (NADPH) (n-C16:1) (EAR161y), EC 1.3.1.10
   H+ + NADPH + Trans-3-cis-9-palmitoleoyl-[acyl-carrier protein] => Cis-hexadec-9-enoyl-[acyl-carrier protein] (n-C16:1) + NADP+  (cytosol)
   Genes: WP_011386575.1 or WP_043743845.1

52. Enoyl-[acyl-carrier-protein] reductase (NADPH) (n-C16:0) (EAR160y), EC 1.3.1.10
   H+ + NADPH + Trans-Hexadec-2-enoyl-[acyl-carrier protein] => NADP+ + Palmitoyl-ACP (n-C16:0ACP)  (cytosol)
   Genes: WP_011386575.1 or WP_043743845.1

53. Enoyl-[acyl-carrier-protein] reductase (NADPH) (n-C14:0) (EAR140y), EC 2.3.1.86
   H+ + NADPH + Trans-Tetradec-2-enoyl-[acyl-carrier protein] => Myristoyl-ACP (n-C14:0ACP) + NADP+  (cytosol)
   Genes: WP_011386575.1 or WP_043743845.1

54. Enoyl-[acyl-carrier-protein] reductase (NADPH) (n-C12:0) (EAR120y), EC 2.3.1.86
   H+ + NADPH + Trans-Dodec-2-enoyl-[acyl-carrier protein] => Dodecanoyl-ACP (n-C12:0ACP) + NADP+  (cytosol)
   Genes: WP_011386575.1 or WP_043743845.1

55. Enoyl-[acyl-carrier-protein] reductase (NADPH) (n-C10:0) (EAR100y), EC 2.3.1.86
   H+ + NADPH + Trans-Dec-2-enoyl-[acyl-carrier protein] => Decanoyl-ACP (n-C10:0ACP) + NADP+  (cytosol)
   Genes: WP_011386575.1 or WP_043743845.1

56. Trans-2-decenoyl-ACP isomerase (T2DECAI)
   Trans-Dec-2-enoyl-[acyl-carrier protein] <=> Cis-dec-3-enoyl-[acyl-carrier protein] (n-C10:1)  (cytosol)
   Genes: WP_043744429.1

57. 3-oxoacyl-[acyl-carrier-protein] synthase (n-C12:1) (3OAS121), EC 2.3.1.41
   Cis-dec-3-enoyl-[acyl-carrier protein] (n-C10:1) + H+ + Malonyl-[acyl-carrier protein] => 3-oxo-cis-dodec-5-enoyl-[acyl-carrier protein] + Acyl carrier protein + CO2  (cytosol)
   Genes: WP_011384750.1 or WP_043744173.1

58. 3-oxoacyl-[acyl-carrier-protein] reductase (n-C12:1) (3OAR121), EC 1.1.1.100
   3-oxo-cis-dodec-5-enoyl-[acyl-carrier protein] + H+ + NADPH => (R)-3-hydroxy-cis-dodec-5-enoyl-[acyl-carrier protein] + NADP+  (cytosol)
   Genes: WP_011384506.1 or WP_043743408.1

59. 3-hydroxyacyl-[acyl-carrier-protein] dehydratase (n-C12:1) (3HAD121), EC 4.2.1.61
   (R)-3-hydroxy-cis-dodec-5-enoyl-[acyl-carrier protein] => H2O + Trans-3-cis-5-dodecenoyl-[acyl-carrier protein]  (cytosol)
   Genes: WP_043744429.1

60. Enoyl-[acyl-carrier-protein] reductase (NADH) (n-C12:1) (EAR121x), EC 1.3.1.9
   H+ + NADH + Trans-3-cis-5-dodecenoyl-[acyl-carrier protein] => Cis-dodec-5-enoyl-[acyl-carrier protein] (n-C12:1) + NAD+  (cytosol)
   Genes: WP_043743845.1 or WP_050750667.1

61. 3-oxoacyl-[acyl-carrier-protein] synthase (n-C14:1) (3OAS141), EC 2.3.1.41
   Cis-dodec-5-enoyl-[acyl-carrier protein] (n-C12:1) + H+ + Malonyl-[acyl-carrier protein] => 3-oxo-cis-myristol-7-eoyl-[acyl-carrier protein] + Acyl carrier protein + CO2  (cytosol)
   Genes: WP_011384750.1 or WP_043744173.1

62. 3-oxoacyl-[acyl-carrier-protein] reductase (n-C14:1) (3OAR141), EC 1.1.1.100
   3-oxo-cis-myristol-7-eoyl-[acyl-carrier protein] + H+ + NADPH => (R)-3-hydroxy-cis-myristol-7-eoyl-[acyl-carrier protein] + NADP+  (cytosol)
   Genes: WP_011384506.1 or WP_043743408.1

63. 3-hydroxyacyl-[acyl-carrier-protein] dehydratase (n-C14:1) (3HAD141), EC 4.2.1.61
   (R)-3-hydroxy-cis-myristol-7-eoyl-[acyl-carrier protein] => H2O + Trans-3-cis-7-myristoleoyl-[acyl-carrier protein]  (cytosol)
   Genes: WP_043744429.1

64. Enoyl-[acyl-carrier-protein] reductase (NADH) (n-C14:1) (EAR141x), EC 1.3.1.9
   H+ + NADH + Trans-3-cis-7-myristoleoyl-[acyl-carrier protein] => NAD+ + Cis-tetradec-7-enoyl-[acyl-carrier protein] (n-C14:1)  (cytosol)
   Genes: WP_043743845.1 or WP_050750667.1

65. Enoyl-[acyl-carrier-protein] reductase (NADPH) (n-C14:1) (EAR141y), EC 1.3.1.10
   H+ + NADPH + Trans-3-cis-7-myristoleoyl-[acyl-carrier protein] => NADP+ + Cis-tetradec-7-enoyl-[acyl-carrier protein] (n-C14:1)  (cytosol)
   Genes: WP_011386575.1 or WP_043743845.1

66. Enoyl-[acyl-carrier-protein] reductase (NADPH) (n-C12:1) (EAR121y), EC 1.3.1.10
   H+ + NADPH + Trans-3-cis-5-dodecenoyl-[acyl-carrier protein] => Cis-dodec-5-enoyl-[acyl-carrier protein] (n-C12:1) + NADP+  (cytosol)
   Genes: WP_011386575.1 or WP_043743845.1

67. Enoyl-[acyl-carrier-protein] reductase (NADPH) (n-C8:0) (EAR80y), EC 2.3.1.86
   H+ + NADPH + Trans-Oct-2-enoyl-[acyl-carrier protein] => NADP+ + Octanoyl-ACP (n-C8:0ACP)  (cytosol)
   Genes: WP_011386575.1 or WP_043743845.1

68. Enoyl-[acyl-carrier-protein] reductase (NADPH) (n-C6:0) (EAR60y), EC 2.3.1.86
   H+ + NADPH + Trans-Hex-2-enoyl-[acyl-carrier protein] => Hexanoyl-ACP (n-C6:0ACP) + NADP+  (cytosol)
   Genes: WP_011386575.1 or WP_043743845.1

69. Enoyl-[acyl-carrier-protein] reductase (NADPH) (n-C4:0) (EAR40y), EC 2.3.1.86
   But-2-enoyl-[acyl-carrier protein] + H+ + NADPH => Butyryl-ACP (n-C4:0ACP) + NADP+  (cytosol)
   Genes: WP_011386575.1 or WP_043743845.1

70. D-alanine-D-alanine ligase (reversible) (ALAALAr), EC 6.3.2.4
   2 D-Alanine + ATP <=> ADP + D-Alanyl-D-alanine + H+ + Phosphate  (cytosol)
   Genes: WP_011386205.1

71. UDP-N-acetylmuramoyl-L-alanyl-D-glutamyl-meso-2,6-diaminopimeloyl-D-alanyl-D-alanine synthetase (UGMDDS), EC 6.3.2.10
   D-Alanyl-D-alanine + ATP + UDP-N-acetylmuramoyl-L-alanyl-D-gamma-glutamyl-meso-2,6-diaminopimelate => ADP + H+ + Phosphate + UDP-N-acetylmuramoyl-L-alanyl-D-glutamyl-meso-2,6-diaminopimeloyl-D-alanyl-D-alanine  (cytosol)
   Genes: WP_011386198.1

72. Phospho-N-acetylmuramoyl-pentapeptide-transferase (meso-2,6-diaminopimelate) (PAPPT3), EC 2.7.8.13
   Undecaprenyl phosphate + UDP-N-acetylmuramoyl-L-alanyl-D-glutamyl-meso-2,6-diaminopimeloyl-D-alanyl-D-alanine => Undecaprenyl-diphospho-N-acetylmuramoyl-L-alanyl-D-glutamyl-meso-2,6-diaminopimeloyl-D-alanyl-D-alanine + UMP  (cytosol)
   Genes: WP_011383481.1 or WP_011386199.1

73. UDP-N-acetylglucosamine-N-acetylmuramyl-(pentapeptide)pyrophosphoryl-undecaprenol N-acetylglucosamine transferase (UAGPT3), EC 2.4.1.227
   UDP-N-acetyl-D-glucosamine + Undecaprenyl-diphospho-N-acetylmuramoyl-L-alanyl-D-glutamyl-meso-2,6-diaminopimeloyl-D-alanyl-D-alanine => H+ + Undecaprenyl-diphospho-N-acetylmuramoyl-(N-acetylglucosamine)-L-ala-D-glu-meso-2,6-diaminopimeloyl-D-ala-D-ala + UDP  (cytosol)
   Genes: WP_011386202.1

74. Fatty-acid-CoA ligase (decanoate transport via vectoral Co-A coupling) (FACOAL100t2pp)
   ATP [cytosol] + CoA [cytosol] + Decanoate (n-C10:0) [periplasm] + H+ [periplasm] => AMP [cytosol] + Decanoyl-CoA (n-C10:0CoA) [cytosol] + H+ [cytosol] + Diphosphate [cytosol]
   Genes: WP_011385011.1 or WP_011386169.1

75. Fatty-acid-CoA thioesterase (decanoate) (FACOAE100), EC 3.1.2.2
   Decanoyl-CoA (n-C10:0CoA) + H2O => CoA + Decanoate (n-C10:0) + H+  (cytosol)

76. Fatty-acid-CoA ligase (dodecanoate transport via vectoral Co-A coupling) (FACOAL120t2pp)
   ATP [cytosol] + CoA [cytosol] + Dodecanoate (n-C12:0) [periplasm] + H+ [periplasm] => AMP [cytosol] + Dodecanoyl-CoA (n-C12:0CoA) [cytosol] + H+ [cytosol] + Diphosphate [cytosol]
   Genes: WP_011385011.1 or WP_011386169.1

77. Fatty-acid-CoA ligase (tetradecanoate transport via vectoral Co-A coupling) (FACOAL140t2pp)
   ATP [cytosol] + CoA [cytosol] + H+ [periplasm] + Tetradecanoate (n-C14:0) [periplasm] => AMP [cytosol] + H+ [cytosol] + Diphosphate [cytosol] + Tetradecanoyl-CoA (n-C14:0CoA) [cytosol]
   Genes: WP_011385011.1 or WP_011386169.1

78. Fatty-acid-CoA ligase (tetradecenoate transport via vectoral Co-A coupling) (FACOAL141t2pp)
   ATP [cytosol] + CoA [cytosol] + H+ [periplasm] + Tetradecenoate (n-C14:1) [periplasm] => AMP [cytosol] + H+ [cytosol] + Diphosphate [cytosol] + Tetradecenoyl-CoA (n-C14:1CoA) [cytosol]
   Genes: WP_011385011.1

79. Fatty-acid-CoA thioesterase (tetradecenoate) (FACOAE141)
   H2O + Tetradecenoyl-CoA (n-C14:1CoA) => CoA + H+ + Tetradecenoate (n-C14:1)  (cytosol)

80. Fatty-acid-CoA ligase (hexadecanoate transport via vectoral Co-A coupling) (FACOAL160t2pp)
   ATP [cytosol] + CoA [cytosol] + H+ [periplasm] + Hexadecanoate (n-C16:0) [periplasm] => AMP [cytosol] + H+ [cytosol] + Palmitoyl-CoA (n-C16:0CoA) [cytosol] + Diphosphate [cytosol]
   Genes: WP_011385011.1 or WP_011386169.1

81. Fatty-acid-CoA thioesterase (hexadecanoate) (FACOAE160), EC 3.1.2.22
   H2O + Palmitoyl-CoA (n-C16:0CoA) => CoA + H+ + Hexadecanoate (n-C16:0)  (cytosol)

82. Fatty-acid-CoA ligase (hexadecenoate transport via vectoral Co-A coupling) (FACOAL161t2pp)
   ATP [cytosol] + CoA [cytosol] + H+ [periplasm] + Hexadecenoate (n-C16:1) [periplasm] => AMP [cytosol] + H+ [cytosol] + Hexadecenoyl-CoA (n-C16:1CoA) [cytosol] + Diphosphate [cytosol]
   Genes: WP_011385011.1

83. Fatty-acid-CoA thioesterase (hexadecenoate) (FACOAE161)
   H2O + Hexadecenoyl-CoA (n-C16:1CoA) => CoA + H+ + Hexadecenoate (n-C16:1)  (cytosol)

84. Fatty-acid-CoA ligase (octadecanoate transport via vectoral Co-A coupling) (FACOAL180t2pp)
   ATP [cytosol] + CoA [cytosol] + H+ [periplasm] + Octadecanoate (n-C18:0) [periplasm] => AMP [cytosol] + H+ [cytosol] + Diphosphate [cytosol] + Stearoyl-CoA (n-C18:0CoA) [cytosol]
   Genes: WP_011385011.1

85. Fatty-acid-CoA ligase (octadecenoate transport via vectoral Co-A coupling) (FACOAL181t2pp)
   ATP [cytosol] + CoA [cytosol] + H+ [periplasm] + Octadecenoate (n-C18:1) [periplasm] => AMP [cytosol] + H+ [cytosol] + Octadecenoyl-CoA (n-C18:1CoA) [cytosol] + Diphosphate [cytosol]
   Genes: WP_011385011.1

86. Fatty-acid-CoA thioesterase (octadecenoate) (FACOAE181)
   H2O + Octadecenoyl-CoA (n-C18:1CoA) => CoA + H+ + Octadecenoate (n-C18:1)  (cytosol)

87. Fatty-acid-CoA ligase (hexanoate transport via vectoral Co-A coupling) (FACOAL60t2pp)
   ATP [cytosol] + CoA [cytosol] + H+ [periplasm] + Hexanoate (n-C6:0) [periplasm] => AMP [cytosol] + H+ [cytosol] + Hexanoyl-CoA (n-C6:0CoA) [cytosol] + Diphosphate [cytosol]
   Genes: WP_011385011.1 or WP_011386169.1

88. Fatty-acid-CoA ligase (octanoate transport via vectoral Co-A coupling) (FACOAL80t2pp)
   ATP [cytosol] + CoA [cytosol] + H+ [periplasm] + Octanoate (n-C8:0) [periplasm] => AMP [cytosol] + H+ [cytosol] + Octanoyl-CoA (n-C8:0CoA) [cytosol] + Diphosphate [cytosol]
   Genes: WP_011385011.1 or WP_011386169.1

89. Fatty-acid-CoA thioesterase (octanoate) (FACOAE80)
   H2O + Octanoyl-CoA (n-C8:0CoA) => CoA + H+ + Octanoate (n-C8:0)  (cytosol)

90. Glucosamine-1-phosphate N-acetyltransferase (G1PACT), EC 2.3.1.157
   Acetyl-CoA + D-Glucosamine 1-phosphate => N-Acetyl-D-glucosamine 1-phosphate + CoA + H+  (cytosol)
   Genes: WP_011382532.1 or WP_011382603.1 or WP_043743620.1

91. UDP-N-acetylglucosamine diphosphorylase (UAGDP), EC 2.7.7.23
   N-Acetyl-D-glucosamine 1-phosphate + H+ + UTP => Diphosphate + UDP-N-acetyl-D-glucosamine  (cytosol)
   Genes: WP_011382532.1 or WP_011382603.1 or WP_043743620.1

92. UDP-N-acetylglucosamine 1-carboxyvinyltransferase (UAGCVT), EC 2.5.1.7
   Phosphoenolpyruvate + UDP-N-acetyl-D-glucosamine => Phosphate + UDP-N-acetyl-3-O-(1-carboxyvinyl)-D-glucosamine  (cytosol)
   Genes: WP_011384385.1

93. UDP-N-acetylenolpyruvoylglucosamine reductase (UAPGR), EC 1.3.1.98
   H+ + NADPH + UDP-N-acetyl-3-O-(1-carboxyvinyl)-D-glucosamine => NADP+ + UDP-N-acetylmuramate  (cytosol)
   Genes: WP_011386204.1

94. UDP-N-acetylmuramoyl-L-alanine synthetase (UAMAS), EC 6.3.2.8
   L-Alanine + ATP + UDP-N-acetylmuramate => ADP + H+ + Phosphate + UDP-N-acetylmuramoyl-L-alanine  (cytosol)
   Genes: WP_011386203.1

95. UDP-N-acetylmuramoyl-L-alanyl-D-glutamate synthetase (UAMAGS), EC 6.3.2.9
   ATP + D-Glutamate + UDP-N-acetylmuramoyl-L-alanine => ADP + H+ + Phosphate + UDP-N-acetylmuramoyl-L-alanyl-D-glutamate  (cytosol)
   Genes: WP_011386200.1

96. UDP-N-acetylmuramoyl-L-alanyl-D-glutamyl-meso-2,6-diaminopimelate synthetase (UAAGDS), EC 6.3.2.13
   Meso-2,6-Diaminoheptanedioate + ATP + UDP-N-acetylmuramoyl-L-alanyl-D-glutamate => ADP + H+ + Phosphate + UDP-N-acetylmuramoyl-L-alanyl-D-gamma-glutamyl-meso-2,6-diaminopimelate  (cytosol)
   Genes: WP_011386197.1

97. Alpha-D-glucose cytidylyltransferase (G1PCTYT), EC 2.7.7.33
   CTP + D-Glucose 1-phosphate + H+ <=> Diphosphate + CDP-glucose  (cytosol)
   Genes: WP_043743030.1

98. CDP glucose 4 6 dehydratase (CDPGLC46DH), EC 4.2.1.45
   CDP-glucose => H2O + CDP-4-dehydro-6-deoxy-D-glucose  (cytosol)

99. CDP 4 dehydro 6 deoxyglucose reductase (CDP4D6DGLCRx)
   H+ + NADH + CDP-4-dehydro-6-deoxy-D-glucose => H2O + NAD+ + CDP-4-dehydro-3-6-dideoxy-D-glucose  (cytosol)

100. CDP abequose synthase (CDPABEQS)
   H+ + NADH + CDP-4-dehydro-3-6-dideoxy-D-glucose => NAD+ + CDP-abequose  (cytosol)

101. Glucose-1-phosphate thymidylyltransferase (G1PTT), EC 2.7.7.24
   DTTP + D-Glucose 1-phosphate + H+ => DTDPglucose + Diphosphate  (cytosol)
   Genes: WP_011382506.1 or WP_011383476.1 or WP_043743030.1

102. DTDPglucose 4,6-dehydratase (TDPGDH), EC 4.2.1.46
   DTDPglucose => DTDP-4-dehydro-6-deoxy-D-glucose + H2O  (cytosol)
   Genes: WP_011382505.1 or WP_011382524.1 or WP_011383475.1 or WP_043742990.1 or WP_043745281.1

103. DTDP-4-dehydrorhamnose 3,5-epimerase (TDPDRE), EC 5.1.3.13
   DTDP-4-dehydro-6-deoxy-D-glucose => DTDP-4-dehydro-6-deoxy-L-mannose  (cytosol)
   Genes: WP_011382496.1 or WP_011382571.1 or WP_011383884.1

104. DTDP-4-dehydrorhamnose reductase (TDPDRR), EC 1.1.1.133
   DTDP-4-dehydro-6-deoxy-L-mannose + H+ + NADPH => DTDP-L-rhamnose + NADP+  (cytosol)
   Genes: WP_011383883.1

105. UTP-glucose-1-phosphate uridylyltransferase (irreversible) (GALUi), EC 2.7.7.9
   D-Glucose 1-phosphate + H+ + UTP => Diphosphate + UDPglucose  (cytosol)
   Genes: WP_011383020.1 or WP_011386795.1

106. UDPglucose 6-dehydrogenase (UDPGD), EC 1.1.1.22
   H2O + 2 NAD+ + UDPglucose => 3 H+ + 2 NADH + UDP-D-glucuronate  (cytosol)
   Genes: WP_011383019.1

107. Glutamine-fructose-6-phosphate transaminase (GF6PTA), EC 2.6.1.16
   D-Fructose 6-phosphate + L-Glutamine => D-Glucosamine 6-phosphate + L-Glutamate  (cytosol)
   Genes: WP_011383691.1

108. Phosphoglucosamine mutase (PGAMT), EC 5.4.2.10
   D-Glucosamine 1-phosphate <=> D-Glucosamine 6-phosphate  (cytosol)
   Genes: WP_011385564.1

109. Glutamate racemase (GLUR), EC 5.1.1.3
   D-Glutamate <=> L-Glutamate  (cytosol)
   Genes: WP_011385885.1

110. Murein D,D-carboxypeptidase (murein5px4p) (periplasm) (MDDCP1ex), EC 3.4.16.4
   H2O + Two disacharide linked murein units, pentapeptide crosslinked tetrapeptide (A2pm->D-ala) (middle of chain) => D-Alanine + Two disacharide linked murein units, tetrapeptide corsslinked tetrapeptide (A2pm->D-ala) (middle of chain)  (extracellular space)
   Genes: WP_011383531.1

111. Murein D,D-carboxypeptidase (murein5px4px4p) (periplasm) (MDDCP2ex), EC 3.4.16.4
   H2O + Three disacharide linked murein units (pentapeptide crosslinked tetrapeptide (A2pm->D-ala) tetrapeptide corsslinked tetrapeptide (A2pm->D-ala)) (middle of chain) => D-Alanine + Three disacharide linked murein units (tetrapeptide crosslinked tetrapeptide (A2pm->D-ala) & tetrapeptide corsslinked tetrapeptide (A2pm->D-ala)) (middle of chain)  (extracellular space)
   Genes: WP_011383531.1

112. Murein D,D-carboxypeptidase (murein5p5p) (periplasm) (MDDCP3ex), EC 3.4.16.4
   H2O + Two linked disacharide pentapeptide murein units (uncrosslinked, middle of chain) => D-Alanine + Two linked disacharide pentapeptide and tetrapeptide murein units (uncrosslinked, middle of chain)  (extracellular space)
   Genes: WP_011383531.1

113. Murein D,D-carboxypeptidase (murein5p4p) (periplasm) (MDDCP4ex), EC 3.4.16.4
   H2O + Two linked disacharide pentapeptide and tetrapeptide murein units (uncrosslinked, middle of chain) => D-Alanine + Two linked disacharide tetrapeptide murein units (uncrosslinked, middle of chain)  (extracellular space)
   Genes: WP_011383531.1

114. Murein D,D-carboxypeptidase (murein5p3p) (periplasm) (MDDCP5ex), EC 3.4.16.4
   H2O + Two linked disacharide pentapeptide and tripeptide murein units (uncrosslinked, middle of chain) => D-Alanine + Two linked disacharide tetrapeptide and tripeptide murein units (uncrosslinked, middle of chain)  (extracellular space)
   Genes: WP_011383531.1

115. Myo-inositol 1-phosphatase (MI1PP), EC 3.1.3.25
   H2O + 1D-myo-Inositol 1-phosphate => Myo-Inositol + Phosphate  (cytosol)
   Genes: WP_011383697.1 or WP_011384770.1 or WP_011386518.1

116. O-antigen Acetyl-Transferase (OACT)
   Acetyl-CoA + Undecaprenyl diphosphate galactose-rhamnose-mannose-abequose => CoA + Undecaprenyl diphosphate galactose-rhamnose-mannose-abequose-acetyl  (cytosol)

117. Undecaprenyl-diphosphatase (UDCPDP)
   H2O + Undecaprenyl diphosphate => H+ + Phosphate + Undecaprenyl phosphate  (cytosol)
   Genes: WP_011382966.1 or WP_011383957.1

118. Undecaprenyl phosphate 4-amino-4-deoxy L-arabinose synthase (UPLA4NT)
   Undecaprenyl phosphate + Uridine 5''-diphospho-{beta}-4-deoxy-4-amino-L-arabinose => Undecaprenyl phosphate-4-amino-4-deoxy-L-arabinose + UDP  (cytosol)
   Genes: WP_011382675.1 or WP_083763396.1

119. GDP-mannose phyrophosphatase (GDPMNP), EC 3.6.1.21
   GDP-D-mannose + H2O => GMP + 2 H+ + D-Mannose 1-phosphate  (cytosol)

120. Mannose-1-phosphate guanylyltransferase (GDP) (MAN1PT2), EC 2.7.7.22
   GDP + H+ + D-Mannose 1-phosphate => GDP-D-mannose + Phosphate  (cytosol)
   Genes: WP_011382484.1 or WP_011382532.1